NAD(+) biosynthesis in Thomasclavelia ramosa DSM 1402

Class: Cofactor biosynthesis. Proteins placed by automatic annotation (unreviewed entries).

Sub-pathway: iminoaspartate from L-aspartate (oxidase route)
Step 1 of 1: L-aspartate oxidase (EC 1.4.3.16). Genes: CLORAM_01501 (B0N4F0)
  L-aspartate + O2 = iminosuccinate + H2O2 [RHEA:25876]

Sub-pathway: nicotinate D-ribonucleotide from nicotinate
Step 1 of 1: nicotinate phosphoribosyltransferase (EC 6.3.4.21). Genes: pncB (CLORAM_01419, B0N2Z3)
  5-phospho-alpha-D-ribose 1-diphosphate + nicotinate + ATP + H2O = nicotinate beta-D-ribonucleotide + ADP + phosphate + diphosphate [RHEA:36163]

Sub-pathway: nicotinate D-ribonucleotide from quinolinate
Step 1 of 1: nicotinate-nucleotide diphosphorylase (carboxylating) (EC 2.4.2.19). Genes: nadC (CLORAM_01502, B0N4F1)
  nicotinate beta-D-ribonucleotide + CO2 + diphosphate = quinolinate + 5-phospho-alpha-D-ribose 1-diphosphate + 2 H(+) [RHEA:12733]

Sub-pathway: deamido-NAD(+) from nicotinate D-ribonucleotide
Step 1 of 1: nicotinate-nucleotide adenylyltransferase (EC 2.7.7.18); bis(5'-nucleosyl)-tetraphosphatase (symmetrical) (EC 3.6.1.41). Genes: nadD (CLORAM_02534, B0N7F1)
  nicotinate beta-D-ribonucleotide + ATP + H(+) = deamido-NAD(+) + diphosphate [RHEA:22860]
  P(1),P(4)-bis(5'-adenosyl) tetraphosphate + H2O = 2 ADP + 2 H(+) [RHEA:24252]

Sub-pathway: NAD(+) from deamido-NAD(+) (L-Gln route)
Step 1 of 1: NAD(+) synthase (glutamine-hydrolyzing) (EC 6.3.5.1). Genes: nadE (CLORAM_00945, B0N3C7)
  deamido-NAD(+) + L-glutamine + ATP + H2O = L-glutamate + AMP + diphosphate + NAD(+) + H(+) [RHEA:24384]

Not placed at a step:
Other members. Genes: nadA (CLORAM_01500, B0N4E9)
